Clusters of the STRING functional association network
Organism: Streptomyces canus

Protein tyrosine kinase activity, and CoA-binding domain: KUN72763.1, KUN72766.1, KUN61495.1, KUN59076.1, KUN59077.1, KUN59080.1
Mixed, incl. enoyl-CoA hydratase activity, and Ring hydroxylating beta subunit: KUN57431.1, KUN57432.1, KUN57433.1, KUN57434.1, KUN57435.1, KUN57436.1, KUN57456.1, KUN57437.1, KUN57438.1, KUN57457.1
Type I polyketide structures: KUN74513.1, KUN73311.1, KUN73312.1, KUN59616.1, KUN59617.1
Mixed, incl. Furfural degradation, and Nodulation protein N-like: KUN57433.1, KUN57434.1, KUN57435.1, KUN57436.1, KUN57437.1
Mixed, incl. Polyketide sugar unit biosynthesis, and Glycosyltransferase subfamily 4-like, N-terminal domain: KUN59060.1, KUN59061.1, KUN59062.1, KUN59063.1, KUN59064.1, KUN59065.1, KUN59066.1, KUN59067.1, KUN59068.1, KUN59069.1, KUN59070.1, KUN59071.1, KUN59072.1, KUN59073.1, KUN59074.1, KUN59078.1, KUN59079.1
Mostly uncharacterized, incl. Peptidase family M28, and Polysaccharide pyruvyl transferase: KUN59060.1, KUN59062.1, KUN59063.1, KUN59064.1, KUN59065.1, KUN59066.1, KUN59067.1, KUN59068.1, KUN59069.1, KUN59070.1, KUN59072.1
Mixed, incl. Peptidase family M28, and GlcNAc-PI de-N-acetylase: KUN59065.1, KUN59066.1, KUN59067.1, KUN59068.1, KUN59069.1
Mixed, incl. Polysaccharide pyruvyl transferase, and Carbohydrate-binding/sugar hydrolysis domain: KUN59062.1, KUN59063.1, KUN59064.1, KUN59070.1, KUN59072.1
O-Antigen nucleotide sugar biosynthesis, and Nucleotidyl transferase domain: KUN74772.1, KUN73742.1, KUN73466.1, KUN73119.1, KUN72881.1, KUN72882.1, KUN72883.1, KUN72884.1, KUN72885.1, KUN72649.1, KUN70038.1, KUN70039.1, manB, KUN70049.1, KUN70063.1, galK, KUN70173.1, KUN70174.1, KUN70012.1, KUN69889.1, KUN69890.1, KUN68868.1, KUN69129.1, KUN67481.1, KUN62837.1, KUN62096.1, KUN61642.1, KUN59640.1, KUN59058.1, KUN57839.1, KUN57704.1
O-Antigen nucleotide sugar biosynthesis, and Galactose metabolism: KUN74772.1, KUN73742.1, KUN73466.1, KUN72881.1, KUN72882.1, KUN72883.1, KUN72884.1, KUN72885.1, KUN72649.1, KUN70038.1, KUN70039.1, manB, KUN70049.1, KUN70063.1, galK, KUN70173.1, KUN70174.1, KUN70012.1, KUN69889.1, KUN69890.1, KUN68868.1, KUN67481.1, KUN62837.1, KUN61642.1, KUN59640.1, KUN57839.1
O-Antigen nucleotide sugar biosynthesis, and Galactose metabolism: KUN74772.1, KUN73742.1, KUN72881.1, KUN72882.1, KUN72883.1, KUN72884.1, KUN72885.1, KUN72649.1, KUN70063.1, galK, KUN70173.1, KUN70174.1, KUN70012.1, KUN67481.1, KUN62837.1, KUN61642.1, KUN59640.1
Mixed, incl. UDP-glucose 4-epimerase, and Galactose metabolism: KUN72649.1, KUN70063.1, galK, KUN70173.1, KUN70174.1, KUN70012.1, KUN67481.1, KUN62837.1, KUN61642.1, KUN59640.1
UTP:glucose-1-phosphate uridylyltransferase activity, and UDP binding domain: KUN72649.1, KUN70063.1, KUN70012.1, KUN67481.1, KUN61642.1
dTDP-rhamnose metabolic process, and Acarbose and validamycin biosynthesis: KUN72881.1, KUN72882.1, KUN72883.1, KUN72884.1, KUN72885.1
Mixed, incl. Alpha-D-phosphohexomutase, alpha/beta/alpha I/II/III, and HAD-hyrolase-like: KUN73466.1, KUN70038.1, KUN70039.1, manB, KUN70049.1, KUN68868.1, KUN57839.1
Glycosyl transferase family 4, and UDP-N-acetylglucosamine diphosphorylase activity: KUN73119.1, KUN69129.1, KUN62096.1, KUN59058.1, KUN57704.1
Mixed, incl. UDP-glucuronate metabolic process, and DegT/DnrJ/EryC1/StrS aminotransferase: KUN58824.1, KUN58825.1, KUN58826.1, KUN58827.1, KUN58828.1, KUN58829.1, KUN58830.1, KUN58831.1, KUN58833.1, KUN58834.1
Mixed, incl. UDP-glucuronate metabolic process, and DegT/DnrJ/EryC1/StrS aminotransferase: KUN58827.1, KUN58828.1, KUN58829.1, KUN58830.1, KUN58831.1
Mixed, incl. Glycosyltransferase RgtA/B/C/D-like, and DPM1-like: KUN73172.1, KUN73173.1, KUN73174.1, KUN73435.1, KUN73175.1, KUN73176.1
Mixed, incl. Glycosyl hydrolase, family 13, catalytic domain, and Amino acid/polyamine transporter I: KUN74254.1, KUN74360.1, KUN74558.1, KUN72811.1, KUN72833.1, KUN72686.1, KUN72736.1, KUN72528.1, KUN72585.1, KUN70794.1, KUN70796.1, KUN70797.1, KUN70880.1, KUN70332.1, KUN69852.1, KUN69853.1, KUN69854.1, KUN69925.1, KUN68987.1, KUN68988.1, KUN68993.1, KUN69108.1, KUN67193.1, KUN67194.1, KUN67195.1, KUN67197.1, KUN67198.1, KUN67199.1, KUN67200.1, KUN67201.1, KUN67202.1, KUN67043.1, KUN66414.1, KUN64488.1, KUN64500.1, KUN63293.1, glgB, KUN62615.1, KUN62616.1, KUN62141.1, KUN61567.1, KUN61587.1, KUN61588.1, KUN61026.1, KUN59224.1, KUN59225.1, KUN59173.1, glgC, KUN59007.1, KUN58648.1, KUN58459.1, KUN57851.1, KUN57820.1, KUN57635.1, KUN57636.1, glgB-2, KUN53984.1, KUN53018.1
Mixed, incl. Glycosyl hydrolase, family 13, catalytic domain, and Amino acid/polyamine transporter I: KUN74254.1, KUN74360.1, KUN74558.1, KUN72811.1, KUN72833.1, KUN72686.1, KUN72736.1, KUN72528.1, KUN72585.1, KUN70794.1, KUN70796.1, KUN70797.1, KUN70880.1, KUN70332.1, KUN69852.1, KUN69853.1, KUN69854.1, KUN69925.1, KUN68987.1, KUN68988.1, KUN68993.1, KUN69108.1, KUN67043.1, KUN66414.1, KUN64488.1, KUN64500.1, KUN63293.1, glgB, KUN62615.1, KUN62616.1, KUN62141.1, KUN61567.1, KUN61587.1, KUN61588.1, KUN61026.1, KUN59224.1, KUN59225.1, KUN59173.1, glgC, KUN59007.1, KUN58648.1, KUN58459.1, KUN57851.1, KUN57820.1, KUN57635.1, KUN57636.1, glgB-2, KUN53984.1, KUN53018.1
Mixed, incl. Glycosyl hydrolase, family 13, catalytic domain, and Amino acid/polyamine transporter I: KUN74254.1, KUN72811.1, KUN72686.1, KUN72736.1, KUN72528.1, KUN70794.1, KUN70796.1, KUN70797.1, KUN70880.1, KUN70332.1, KUN69852.1, KUN69853.1, KUN69854.1, KUN69925.1, KUN68987.1, KUN68988.1, KUN68993.1, KUN69108.1, KUN67043.1, KUN66414.1, KUN64488.1, KUN64500.1, KUN63293.1, glgB, KUN62615.1, KUN62616.1, KUN62141.1, KUN61567.1, KUN61026.1, KUN59224.1, KUN59225.1, KUN59173.1, glgC, KUN59007.1, KUN58648.1, KUN58459.1, KUN57851.1, KUN57820.1, KUN57635.1, KUN57636.1, glgB-2, KUN53984.1, KUN53018.1
Glycosyl hydrolase, family 13, catalytic domain, and Trehalose metabolic process: KUN72811.1, KUN72686.1, KUN70796.1, KUN70797.1, KUN70332.1, KUN69853.1, KUN69854.1, KUN69925.1, KUN68987.1, KUN68988.1, KUN68993.1, KUN64488.1, KUN64500.1, KUN63293.1, glgB, KUN62615.1, KUN62616.1, KUN61026.1, KUN59173.1, glgC, KUN59007.1, KUN58648.1, KUN57635.1, KUN57636.1, glgB-2, KUN53018.1
Glycosyl hydrolase, family 13, catalytic domain, and Glucosamine kinase activity: KUN72811.1, KUN70796.1, KUN70797.1, KUN68987.1, KUN68988.1, KUN68993.1, KUN64488.1, KUN64500.1, glgB, KUN62615.1, KUN62616.1, KUN61026.1, glgC, KUN57635.1, KUN57636.1, glgB-2
Alpha amylase, catalytic domain, and Alpha-amylase domain: KUN70797.1, KUN68987.1, KUN68988.1, KUN68993.1, KUN64488.1, KUN64500.1, glgB, KUN62615.1, glgC, KUN57635.1
Glycogen metabolic process, and Alpha-amylase, C-terminal domain: KUN70797.1, KUN68987.1, KUN64488.1, glgB, glgC
Alpha amylase, catalytic domain, and Glucosamine kinase activity: KUN68988.1, KUN68993.1, KUN64500.1, KUN62615.1, KUN57635.1
Glycogen metabolic process, and Glucosamine kinase activity: KUN72811.1, KUN62616.1, KUN61026.1, KUN57636.1, glgB-2
Mostly uncharacterized, incl. Ring hydroxylating beta subunit, and Acetyl-CoA hydrolase/transferase: AQJ46_39625, KUN59352.1, KUN59467.1, KUN59353.1, KUN59354.1, KUN59355.1, KUN59356.1, KUN59358.1, KUN59359.1, KUN59360.1, KUN59361.1
Trehalose biosynthetic process, and GH15-like domain: KUN69853.1, KUN69854.1, KUN63293.1, KUN58648.1, KUN53018.1
Mixed, incl. Ring hydroxylating beta subunit, and Acetyl-CoA hydrolase/transferase: AQJ46_39625, KUN59352.1, KUN59467.1, KUN59353.1, KUN59354.1, KUN59355.1
Amino acid/polyamine transporter I, and Oligo-1,6-glucosidase, domain 2: KUN74254.1, KUN72736.1, KUN72528.1, KUN70794.1, KUN69108.1, KUN67043.1, KUN66414.1, KUN62141.1, KUN61567.1, KUN59224.1, KUN59225.1, KUN57820.1, KUN53984.1
Oligo-1,6-glucosidase, domain 2, and Amino acid/polyamine transporter I: KUN74254.1, KUN72736.1, KUN70794.1, KUN67043.1, KUN61567.1, KUN57820.1, KUN53984.1
Mixed, incl. Cyclophilin-like, and PAP2 superfamily: KUN74360.1, KUN74558.1, KUN72833.1, KUN72585.1, KUN61587.1, KUN61588.1
Mixed, incl. Domain of unknown function DUF427, and Cysteine desulfurase activity: KUN67197.1, KUN67198.1, KUN67199.1, KUN67200.1, KUN67201.1, KUN67202.1
Mixed, incl. Glycosyltransferase Family 4, and Peptidyl-lysine modification to peptidyl-hypusine: KUN66082.1, KUN66083.1, KUN66085.1, KUN66086.1, KUN66087.1, KUN66088.1
Mixed, incl. Phosphoribulokinase/uridine kinase, and Steroid delta5-4-isomerase: KUN74635.1, KUN74636.1, KUN74637.1, KUN74638.1, KUN74639.1
Mixed, incl. Hexapeptide repeat, and Lysophospholipase activity: KUN72433.1, KUN72434.1, KUN72435.1, KUN72436.1, KUN72441.1, KUN70105.1, KUN70107.1, KUN67474.1, KUN67475.1, KUN67476.1, KUN67477.1, KUN67478.1
Mixed, incl. Methyltransferase domain, and Glycosyltransferase Family 4: KUN72433.1, KUN72434.1, KUN72435.1, KUN72436.1, KUN72441.1
Nodulation protein N-like, and Enoyl-CoA hydratase/isomerase: KUN59356.1, KUN59358.1, KUN59359.1, KUN59360.1, KUN59361.1
